Diterpenoid biosynthesis - Typha angustifolia (narrow-leaf cattail)
KEGG pathway tang00904
Organism: Typha angustifolia (narrow-leaf cattail) (Eukaryotes > Plants > Monocots > Cattail family)
Derived from the reference map by orthology, which does not show that the pathway is active here.
Only part of this genome's gene assignments is listed here.
Class: Metabolism > Metabolism of terpenoids and polyketides

Gibberellin A12 biosynthesis, plants, GAPP => GA12 (module M00927, complete in this genome)
(1) Geranylgeranyl diphosphate <=> ent-Copalyl diphosphate (R02068, EC 5.5.1.13). Catalysed by ent-copalyl diphosphate synthase: 140772831.
(2) ent-Copalyl diphosphate => ent-Kaurene. Reaction R05092.
(3) ent-Kaurene => Kaur-16-en-18-ol. ent-Kaurene + [Reduced NADPH---hemoprotein reductase] + Oxygen <=> Kaur-16-en-18-ol + [Oxidized NADPH---hemoprotein reductase] + H2O (R06291, EC 1.14.14.86). Catalysed by ent-kaurene oxidase: 140764790.
(4) Kaur-16-en-18-ol => Kaur-16-en-18-al. Kaur-16-en-18-ol + [Reduced NADPH---hemoprotein reductase] + Oxygen <=> Kaur-16-en-18-al + [Oxidized NADPH---hemoprotein reductase] + 2 H2O (R06292, EC 1.14.14.86). Catalysed by ent-kaurene oxidase: 140764790.
(5) Kaur-16-en-18-al => Kaur-16-en-18-oic acid. Kaur-16-en-18-al + [Reduced NADPH---hemoprotein reductase] + Oxygen <=> Kaur-16-en-18-oic acid + [Oxidized NADPH---hemoprotein reductase] + H2O (R06293, EC 1.14.14.86). Catalysed by ent-kaurene oxidase: 140764790.
(6) Kaur-16-en-18-oic acid => ent-7alpha-Hydroxykaur-16-en-19-oic acid. Reaction R06294.
(7) ent-7alpha-Hydroxykaur-16-en-19-oic acid => Gibberellin A12 aldehyde. Reaction R06295.
(8) Gibberellin A12 aldehyde => Gibberellin A12. Reaction R06297.

Further reactions
- Gibberellin A9 => Gibberellin A4. Gibberellin A9 + 2-Oxoglutarate + Oxygen <=> Gibberellin A4 + Succinate + CO2 (R06336, EC 1.14.11.15). Catalysed by gibberellin 3beta-dioxygenase: 140769348.
- Gibberellin A20 => Gibberellin A1. Gibberellin A20 + 2-Oxoglutarate + Oxygen <=> Gibberellin A1 + Succinate + CO2 (R03009, EC 1.14.11.15). Catalysed by gibberellin 3beta-dioxygenase: 140769348.
- Gibberellin A12 <=> Gibberellin A53 (R06329). Catalysed by gibberellin 13-oxidase: 140776739.

Modules complete in this genome
- Gibberellin A12 biosynthesis, plants, GAPP => GA12 (M00927)
- Gibberellin A4/A1 biosynthesis, plants, GA12/GA53 => GA4/GA1 (M00928)
